A KEGG organism pathway
Organism: Bacillus safensis (Prokaryotes > Bacteria > Bacilli > Bacillus)
Genes are placed on KEGG's reference pathway by orthology. The organism may not use every step.

Reactions
- 3-Hydroxy-3-(4-methylpent-3-en-1-yl)glutaryl-CoA => 7-Methyl-3-oxo-6-octenoyl-CoA. 3-Hydroxy-3-(4-methylpent-3-en-1-yl)glutaryl-CoA <=> 7-Methyl-3-oxo-6-octenoyl-CoA + Acetate (R08090, EC 4.1.3.4). Catalysed by hydroxymethylglutaryl-CoA lyase: BSL056_10065.
- 7-Methyl-3-oxo-6-octenoyl-CoA => 5-Methylhex-4-enoyl-CoA. 7-Methyl-3-oxo-6-octenoyl-CoA + CoA <=> 5-Methylhex-4-enoyl-CoA + Acetyl-CoA (R08091, EC 2.3.1.16). Catalysed by acetyl-CoA acyltransferase: BSL056_16510.
- 5-Methyl-3-oxo-4-hexenoyl-CoA => 3-Methylcrotonyl-CoA. 5-Methyl-3-oxo-4-hexenoyl-CoA + CoA <=> 3-Methylcrotonyl-CoA + Acetyl-CoA (R08095, EC 2.3.1.16). Catalysed by acetyl-CoA acyltransferase: BSL056_16510.

Name of this pathway: Pinene, camphor and geraniol degradation - Bacillus safensis
KEGG pathway bsaf00907
Class: Metabolism > Metabolism of terpenoids and polyketides
